# Aminoacyl-tRNA biosynthesis - Candida tropicalis
KEGG pathway ctp00970
Organism: Candida tropicalis (Eukaryotes > Fungi > Ascomycetes > Pichiomycetes)
The steps and any description are KEGG's general ones. This genome's genes are matched to them by orthology.
Class: Genetic Information Processing > Translation

Reactions:
L-Tyrosine => L-Tyrosyl-tRNA(Tyr). ATP + L-Tyrosine + tRNA(Tyr) <=> AMP + Diphosphate + L-Tyrosyl-tRNA(Tyr) (R02918, EC 6.1.1.1). Catalysed by tyrosyl-tRNA synthetase: CTRG_00338, CTRG_02971.
L-Alanine => L-Alanyl-tRNA. ATP + L-Alanine + tRNA(Ala) <=> AMP + Diphosphate + L-Alanyl-tRNA (R03038, EC 6.1.1.7). Catalysed by alanyl-tRNA synthetase: CTRG_02730.
L-Arginine => L-Arginyl-tRNA(Arg). ATP + L-Arginine + tRNA(Arg) <=> AMP + Diphosphate + L-Arginyl-tRNA(Arg) (R03646, EC 6.1.1.19). Catalysed by arginyl-tRNA synthetase: CTRG_04449.
L-Asparagine => L-Asparaginyl-tRNA(Asn). ATP + L-Asparagine + tRNA(Asn) <=> AMP + Diphosphate + L-Asparaginyl-tRNA(Asn) (R03648, EC 6.1.1.22). Catalysed by asparaginyl-tRNA synthetase: CTRG_05158, CTRG_05125.
L-Asparaginyl-tRNA(Asn) => L-Aspartyl-tRNA(Asn). L-Asparaginyl-tRNA(Asn) + L-Glutamate + Orthophosphate + ADP <=> L-Aspartyl-tRNA(Asn) + L-Glutamine + ATP + H2O (R04212, EC 6.3.5.6). Catalysed by aspartyl-tRNA(Asn)/glutamyl-tRNA(Gln) amidotransferase subunit A: CTRG_06074; aspartyl-tRNA(Asn)/glutamyl-tRNA(Gln) amidotransferase subunit B: CTRG_04807.
L-Cysteine => L-Cysteinyl-tRNA(Cys). ATP + L-Cysteine + tRNA(Cys) <=> AMP + Diphosphate + L-Cysteinyl-tRNA(Cys) (R03650, EC 6.1.1.16). Catalysed by cysteinyl-tRNA synthetase: CTRG_03581.
L-Glutamine => Glutaminyl-tRNA. ATP + L-Glutamine + tRNA(Gln) <=> AMP + Diphosphate + Glutaminyl-tRNA (R03652, EC 6.1.1.18). Catalysed by glutaminyl-tRNA synthetase: CTRG_05040.
Glutaminyl-tRNA => L-Glutamyl-tRNA(Gln). Glutaminyl-tRNA + L-Glutamate + Orthophosphate + ADP <=> L-Glutamyl-tRNA(Gln) + L-Glutamine + ATP + H2O (R03905, EC 6.3.5.7). Catalysed by aspartyl-tRNA(Asn)/glutamyl-tRNA(Gln) amidotransferase subunit A: CTRG_06074; aspartyl-tRNA(Asn)/glutamyl-tRNA(Gln) amidotransferase subunit B: CTRG_04807; glutamyl-tRNA(Gln) amidotransferase subunit F: CTRG_01878.
Glycine => Glycyl-tRNA(Gly). ATP + Glycine + tRNA(Gly) <=> AMP + Diphosphate + Glycyl-tRNA(Gly) (R03654, EC 6.1.1.14). Catalysed by glycyl-tRNA synthetase: CTRG_04512.
L-Histidine => L-Histidyl-tRNA(His). ATP + L-Histidine + tRNA(His) <=> AMP + Diphosphate + L-Histidyl-tRNA(His) (R03655, EC 6.1.1.21). Catalysed by histidyl-tRNA synthetase: CTRG_06155.
L-Isoleucine => L-Isoleucyl-tRNA(Ile). ATP + L-Isoleucine + tRNA(Ile) <=> AMP + Diphosphate + L-Isoleucyl-tRNA(Ile) (R03656, EC 6.1.1.5). Catalysed by isoleucyl-tRNA synthetase: CTRG_05757, CTRG_00760.
L-Leucine => L-Leucyl-tRNA. ATP + L-Leucine + tRNA(Leu) <=> AMP + Diphosphate + L-Leucyl-tRNA (R03657, EC 6.1.1.4). Catalysed by leucyl-tRNA synthetase: CTRG_02116, CTRG_00846.
L-Lysine => L-Lysyl-tRNA. ATP + L-Lysine + tRNA(Lys) <=> AMP + Diphosphate + L-Lysyl-tRNA (R03658, EC 6.1.1.6). Catalysed by lysyl-tRNA synthetase, class II: CTRG_05114, CTRG_05605.
L-Methionine => L-Methionyl-tRNA. ATP + L-Methionine + tRNA(Met) <=> AMP + Diphosphate + L-Methionyl-tRNA (R03659, EC 6.1.1.10). Catalysed by methionyl-tRNA synthetase: CTRG_06069, CTRG_06073.
L-Methionyl-tRNA + 10-Formyltetrahydrofolate <=> Tetrahydrofolate + N-Formylmethionyl-tRNA (R03940, EC 2.1.2.9). Catalysed by methionyl-tRNA formyltransferase: CTRG_03908.
L-Phenylalanine => L-Phenylalanyl-tRNA(Phe). ATP + L-Phenylalanine + tRNA(Phe) <=> AMP + Diphosphate + L-Phenylalanyl-tRNA(Phe) (R03660, EC 6.1.1.20). Catalysed by phenylalanyl-tRNA synthetase alpha chain: CTRG_04670, CTRG_01150; phenylalanyl-tRNA synthetase beta chain: CTRG_00853.
L-Proline => L-Prolyl-tRNA(Pro). ATP + L-Proline + tRNA(Pro) <=> AMP + Diphosphate + L-Prolyl-tRNA(Pro) (R03661, EC 6.1.1.15). Catalysed by prolyl-tRNA synthetase: CTRG_05159, CTRG_00939.
L-Serine => L-Seryl-tRNA(Ser). ATP + L-Serine + tRNA(Ser) <=> AMP + Diphosphate + L-Seryl-tRNA(Ser) (R03662, EC 6.1.1.11). Catalysed by seryl-tRNA synthetase: CTRG_02556, CTRG_03001.
L-Threonine => L-Threonyl-tRNA(Thr). ATP + L-Threonine + tRNA(Thr) <=> AMP + Diphosphate + L-Threonyl-tRNA(Thr) (R03663, EC 6.1.1.3). Catalysed by threonyl-tRNA synthetase: CTRG_04326, CTRG_05234.
L-Tryptophan => L-Tryptophanyl-tRNA(Trp). ATP + L-Tryptophan + tRNA(Trp) <=> AMP + Diphosphate + L-Tryptophanyl-tRNA(Trp) (R03664, EC 6.1.1.2). Catalysed by tryptophanyl-tRNA synthetase: CTRG_03521, CTRG_05981.
L-Valine => L-Valyl-tRNA(Val). ATP + L-Valine + tRNA(Val) <=> AMP + Diphosphate + L-Valyl-tRNA(Val) (R03665, EC 6.1.1.9). Catalysed by valyl-tRNA synthetase: CTRG_01799.
L-Aspartate => L-Aspartyl-tRNA(Asp). tRNA(Asp) + L-Aspartate + ATP <=> L-Aspartyl-tRNA(Asp) + Diphosphate + AMP (R05577, EC 6.1.1.12). Catalysed by aspartyl-tRNA synthetase: CTRG_04758; aspartyl-tRNA synthetase: CTRG_00783.
L-Glutamate => L-Glutamyl-tRNA(Glu). tRNA(Glu) + L-Glutamate + ATP <=> L-Glutamyl-tRNA(Glu) + Diphosphate + AMP (R05578, EC 6.1.1.17). Catalysed by glutamyl-tRNA synthetase: CTRG_05062, CTRG_00789.
L-Serine => L-Seryl-tRNA(Sec). ATP + L-Serine + tRNA(Sec) <=> AMP + Diphosphate + L-Seryl-tRNA(Sec) (R08218, EC 6.1.1.11). Catalysed by seryl-tRNA synthetase: CTRG_02556, CTRG_03001.
